L-phenylalanine biosynthesis in Kribbella kalugense

Class: Amino-acid biosynthesis. Proteins placed by automatic annotation (unreviewed entries).

Sub-pathway: phenylpyruvate from prephenate
Step 1 of 1: prephenate dehydratase (EC 4.2.1.51). Genes: EV650_2841 (A0A4R8A6Q4)
  prephenate + H(+) = 3-phenylpyruvate + CO2 + H2O [RHEA:21648]
